Organism: Streptomyces roseus. Proteins placed by automatic annotation (unreviewed entries).

Member: long-chain-fatty-acyl-CoA reductase (EC 1.2.1.50). Genes: ACS04_11590 (A0A0J6XNG8)
  a long-chain fatty aldehyde + NADP(+) + CoA = a long-chain fatty acyl-CoA + NADPH + H(+) [RHEA:15437]

Pathway: fatty acid reduction for biolumincescence (lipid metabolism) in Streptomyces roseus.
